Pyrroloquinoline quinone biosynthesis in Amycolatopsis tolypomycina

Class: Cofactor biosynthesis. Proteins placed by automatic annotation (unreviewed entries).

Member: pyrroloquinoline-quinone synthase (EC 1.3.3.11). Genes: pqqC (SAMN04489727_8285, A0A1H5BHT0)
  6-(2-amino-2-carboxyethyl)-7,8-dioxo-1,2,3,4,7,8-hexahydroquinoline-2,4-dicarboxylate + 3 O2 = pyrroloquinoline quinone + 2 H2O2 + 2 H2O + H(+) [RHEA:10692]
Member: PqqA peptide cyclase (EC 1.21.98.4). Genes: pqqE (SAMN04489727_8287, A0A1H5BJ10)
  [PQQ precursor protein] + S-adenosyl-L-methionine = E-Y cross-linked-[PQQ precursor protein] + 5'-deoxyadenosine + L-methionine + H(+) [RHEA:56836]
Other members. Genes: pqqB (SAMN04489727_8288, A0A1H5BHH0), SAMN04489727_8286 (A0A1H5BHV0)
